Pathway: Sulfur relay system - Aotus nancymaae (Ma's night monkey)
KEGG pathway anan04122
Organism: Aotus nancymaae (Ma's night monkey) (Eukaryotes > Animals > Mammals > Primates)
Genes are placed on KEGG's reference pathway by orthology. The organism may not use every step.
Class: Genetic Information Processing > Folding, sorting and degradation

Ubiquitin and ubiquitin-like proteins (Ubls) are signalling messengers that control many cellular functions, such as cell proliferation, apoptosis, and DNA repair. It is suggested that Ub-protein modification evolved from prokaryotic sulfurtransfer systems. Molybdenum cofactor (Moco) and thiamin are sulfur-containing cofactors whose biosynthesis includes a key sulfur transfer step that uses unique sulfur carrier proteins, MoaD and ThiS. Ubiquitin, MoaD, and ThiS are all structurally related proteins whose C-termini are activated through adenylation by homologous E1-like enzymes. s2T biosynthesis may share similar chemistry with Moco and thiamin synthesis. In Saccharomyces cerevisiae, Urm1 and Uba4 function as part of a ubl protein conjugation system, though they have sequence homology to bacterial sulfur-transfer enzymes and the ability to function in sulfur transfer.

Interactions and regulation (reference wiring, genes placed by orthology)
* NFS1 activates MPST/TST.
* MPST/TST activates MOCS3.
* 110567827 [CTU1] activates CTU2.
* NFS1 activates MOCS3.
* URM1 activates MOCS3.
* MOCS2 binds MOCS3.

Genes
* MPST (105733772): thiosulfate/3-mercaptopyruvate sulfurtransferase [K01011; EC 2.8.1.1, 2.8.1.2]
* TST (105733773): thiosulfate/3-mercaptopyruvate sulfurtransferase [K01011; EC 2.8.1.1, 2.8.1.2]
* MOCS2 (105715276): molybdopterin synthase catalytic subunit [K03635; EC 2.8.1.12]
* NFS1 (105719180): cysteine desulfurase [K04487; EC 2.8.1.7]
* MOCS3 (105727520): adenylyltransferase and sulfurtransferase [K11996; EC 2.7.7.80, 2.8.1.11]
* URM1 (105721149): ubiquitin related modifier 1 [K12161]
* 110567827: cytoplasmic tRNA 2-thiolation protein 1 [K14168; EC 2.7.7.-]
* CTU2 (105726555): cytoplasmic tRNA 2-thiolation protein 2 [K14169]
